A KEGG organism pathway
Organism: Bacteroides intestinalis (Prokaryotes > Bacteria > Bacteroidota > Bacteroides)
Projected from a reference pathway through KEGG orthologs, so not all of it need apply to this organism.

## Reaction sequence 1 (genes listed for only part of it)
Step 1: Acetyl-CoA + Oxaloacetate <=> Citrate. Citrate + CoA <=> Acetyl-CoA + H2O + Oxaloacetate (R00351, EC 2.3.3.1). Catalysed by citrate synthase: DXK01_022190.
Step 2: Citrate <=> cis-Aconitate. Citrate <=> cis-Aconitate + H2O (R01325, EC 4.2.1.3). Catalysed by aconitate hydratase: DXK01_022200.
Step 3: cis-Aconitate <=> Isocitrate. Isocitrate <=> cis-Aconitate + H2O (R01900, EC 4.2.1.3). Catalysed by aconitate hydratase: DXK01_022200.
Step 4: Isocitrate => Glyoxylate. Reaction R00479. No gene is listed for this step.
Step 5: Acetyl-CoA + Glyoxylate => (S)-Malate. Reaction R00472 or R00473 then R10612. No gene is listed for this step.
Step 6: (S)-Malate <=> Oxaloacetate. (S)-Malate + NAD+ <=> Oxaloacetate + NADH + H+ (R00342, EC 1.1.1.37). Catalysed by malate dehydrogenase: mdh (DXK01_000960), DXK01_002065.

## Reaction sequence 2 (genes listed for only part of it)
Step 1: Propanoyl-CoA => (S)-Methylmalonyl-CoA. Reaction R01859. No gene is listed for this step.
Step 2: (S)-Methylmalonyl-CoA => (R)-Methylmalonyl-CoA. (R)-Methylmalonyl-CoA <=> (S)-Methylmalonyl-CoA (R02765, EC 5.1.99.1). Catalysed by methylmalonyl-CoA/ethylmalonyl-CoA epimerase: mce (DXK01_011390).
Step 3: (R)-Methylmalonyl-CoA <=> Succinyl-CoA (R00833, EC 5.4.99.2). Catalysed by methylmalonyl-CoA mutase: scpA (DXK01_000010), mutA (DXK01_000015).

## Further reactions
  (2S)-Ethylmalonyl-CoA <=> (2R)-Ethylmalonyl-CoA (R09979, EC 5.1.99.1). Catalysed by methylmalonyl-CoA/ethylmalonyl-CoA epimerase: mce.
  2-Phosphoglycolate => Glycolate. 2-Phosphoglycolate + H2O <=> Glycolate + Orthophosphate (R01334, EC 3.1.3.18). Catalysed by phosphoglycolate phosphatase: DXK01_009805.
  Hydrogen peroxide => Oxygen. 2 Hydrogen peroxide <=> Oxygen + 2 H2O (R00009, EC 1.11.1.6). Catalysed by catalase: DXK01_005915.
  Glycine => L-Serine. 5,10-Methylenetetrahydrofolate + Glycine + H2O <=> Tetrahydrofolate + L-Serine (R00945, EC 2.1.2.1). Catalysed by glycine hydroxymethyltransferase: DXK01_016785.
  Hydroxypyruvate => D-Glycerate. D-Glycerate + NAD+ <=> Hydroxypyruvate + NADH + H+ (R01388, EC 1.1.1.29). Catalysed by glycerate dehydrogenase: DXK01_018390.
  Glycine => Ammonia. Glycine + Tetrahydrofolate + NAD+ <=> 5,10-Methylenetetrahydrofolate + Ammonia + CO2 + NADH + H+ (R01221, EC 1.4.1.27). Catalysed by glycine cleavage system P protein (glycine dehydrogenase): gcvP (DXK01_018170); dihydrolipoyl dehydrogenase: lpdA (DXK01_008440), lpdA (DXK01_005105); glycine cleavage system T protein (aminomethyltransferase): gcvT (DXK01_011305); glycine cleavage system H protein: gcvH (DXK01_007120).
  Glycolate <=> Glyoxylate. Glycolate + NAD+ <=> Glyoxylate + NADH + H+ (R00717, EC 1.1.1.29). Catalysed by glycerate dehydrogenase: DXK01_018390.
  L-Glutamate => L-Glutamine. ATP + L-Glutamate + Ammonia <=> ADP + Orthophosphate + L-Glutamine (R00253, EC 6.3.1.2). Catalysed by glutamine synthetase: DXK01_011150, DXK01_013135, DXK01_015370.
  D-Glycerate => 2-Phospho-D-glycerate. D-Glycerate + ATP <=> 2-Phospho-D-glycerate + ADP (R08572, EC 2.7.1.165). Catalysed by glycerate 2-kinase: DXK01_018230.
  Acetate => Acetyl-CoA. ATP + Acetate + CoA <=> AMP + Diphosphate + Acetyl-CoA (R00235, EC 6.2.1.1). Catalysed by acetyl-CoA synthetase: DXK01_002185.
  4-Hydroxy-2-oxoglutarate <=> Pyruvate + Glyoxylate (R00470, EC 4.1.3.42). Catalysed by 2-dehydro-3-deoxyphosphogluconate aldolase / (4S)-4-hydroxy-2-oxoglutarate aldolase: DXK01_015170.
  N-Formylderivatives => Formate. 10-Formyltetrahydrofolate + H2O <=> Formate + Tetrahydrofolate (R00944, EC 3.5.1.10). Catalysed by formyltetrahydrofolate deformylase: purU (DXK01_014000).
  Ethylene glycol <=> Glycolaldehyde. Ethylene glycol + NAD+ <=> Glycolaldehyde + NADH + H+ (R01781, EC 1.1.1.77). Catalysed by lactaldehyde reductase: fucO (DXK01_016820).

The pathway described above: Glyoxylate and dicarboxylate metabolism - Bacteroides intestinalis
KEGG pathway bis00630
Class: Metabolism > Carbohydrate metabolism

## Modules complete in this genome
  Glycine cleavage system (M00621)
